Teichoic acid biosynthesis - Streptomyces anulatus
KEGG pathway sanl00552
Organism: Streptomyces anulatus (Prokaryotes > Bacteria > Actinomycetota > Streptomyces)
Projected from a reference pathway through KEGG orthologs, so not all of it need apply to this organism.
Only part of this genome's gene assignments is listed here.
Class: Metabolism > Glycan biosynthesis and metabolism

Reactions
- di-trans,poly-cis-Undecaprenyl diphosphate => di-trans,poly-cis-Undecaprenyl phosphate. di-trans,poly-cis-Undecaprenyl diphosphate + H2O <=> di-trans,poly-cis-Undecaprenyl phosphate + Orthophosphate (R05627, EC 3.6.1.27). Catalysed by undecaprenyl-diphosphatase: KZO11_03910; undecaprenyl-diphosphatase: KZO11_16350.
- UDP-N-acetyl-D-glucosamine + di-trans,poly-cis-Undecaprenyl phosphate => N-Acetyl-alpha-D-glucosaminyl-diphospho-ditrans,octacis-undecaprenol. UDP-N-acetyl-D-glucosamine + di-trans,poly-cis-Undecaprenyl phosphate <=> N-Acetyl-alpha-D-glucosaminyl-diphospho-ditrans,octacis-undecaprenol + UMP (R12859, EC 2.7.8.33). Catalysed by UDP-GlcNAc:undecaprenyl-phosphate/decaprenyl-phosphate GlcNAc-1-phosphate transferase: KZO11_26170.
- CDP-glycerol + 4-O-[(2R)-1-Glycerophospho]-N-acetyl-beta-D-mannosaminyl-(1->4)-N-acetyl-alpha-D-glucosaminyl-diphospho-ditrans,octacis-undecaprenol => PolyGroP-WTA. n CDP-glycerol + 4-O-[(2R)-1-Glycerophospho]-N-acetyl-beta-D-mannosaminyl-(1->4)-N-acetyl-alpha-D-glucosaminyl-diphospho-ditrans,octacis-undecaprenol <=> n CMP + PolyGroP-WTA (R12861, EC 2.7.8.12). Catalysed by CDP-glycerol glycerophosphotransferase: KZO11_10785, KZO11_13130, KZO11_13135.
